A KEGG organism pathway
Organism: Lytechinus pictus (painted urchin) (Eukaryotes > Animals > other Deuterostomes > Echinoderms)
Derived from the reference map by orthology, which does not show that the pathway is active here.

## Interactions and regulation (reference wiring, genes placed by orthology)
- Key: -> activation, -| inhibition, => induced expression, =| repressed expression, --- binding, -+- dissociation, ..> indirect effect, -/- lost interaction, ... state change.
- 129262862 [CASP3]/129276743 [CASP3]/129280887 [CASP3] -> 129280470 [XKR4_6_7]/129280995 [XKR4_6_7]
- 129262862 [CASP3]/129276743 [CASP3]/129280887 [CASP3] -| 129260737 [DRS2]/129279440 [ATP11]
- 129280470 [XKR4_6_7]/129280995 [XKR4_6_7] ... Phosphatidylserine
- Phosphatidylserine --- 129272842 [MFGE8] group (129272842 [MFGE8], 129274310 [MFGE8], 129276315 [MFGE8], 129279849 [MFGE8], 129280424 [MFGE8], 129280436 [MFGE8], 129280442 [MFGE8], 129280443 [MFGE8])
- 129272842 [MFGE8] group --- 129274952 [ITGAV]
- 129260737 [DRS2]/129279440 [ATP11] --- 129284231 [TMEM30]
- 129260737 [DRS2]/129279440 [ATP11] ... Phosphatidylserine
- 129282835 [ANO4] group (129282835 [ANO4], 129283169 [ANO4], 129275867 [ANO7], 129275868 [ANO7]) ... Phosphatidylserine
- 129271184 [CALR] --- 129264993 [LRP1]; 129261686 [C1QG]
- 129261686 [C1QG] --- 129264993 [LRP1]
- 129255436 [MEGF10_11] --- 129261686 [C1QG]
- 129261697 [MAP2K2] phosphorylates 129255010 [ERK]
- 129255010 [ERK] => 129253586 [ATP2A] (indirect effect)
- 129273213 [DOCK1] -> 129269261 [RAC1] group (129269261 [RAC1], 129269263 [RAC1], 129269548 [RAC1], 129270323 [RAC1], 129270324 [RAC1])
- 129269261 [RAC1] group -> 129270858 [ABCA1]
- 129257283 [DUSP2S]/129283382 [DUSP2S] -| 129255010 [ERK]
- 129276475 [PQLC2] ... L-Arginine
- 129260974 [VPS11] group (129260974 [VPS11], 129255473 [VPS16], 129254666 [VPS18], 129254686 [VPS33A], 129254688 [VPS33A], 129264796 [VPS39], 129275116 [VPS41]) --- 129256964 [RAB7A]
- 129256913 [P38] phosphorylates 129255341 [MAPKAPK2]
- 129255341 [MAPKAPK2] ... 129260605 [ALOX5] group (129260605 [ALOX5], 129274105 [ALOX5], 129274606 [ALOX5], 129275104 [ALOX5], 129276415 [ALOX5], 129276420 [ALOX5], 129276477 [ALOX5], 129276781 [ALOX5]) (phosphorylation)
- 129281256 [LIPA]/129283161 [LIPA] -> 129282874 [NR1H3]/129283091 [NR1H3]; 129258235 [NR1C3]
- 129282874 [NR1H3]/129283091 [NR1H3] => 129270858 [ABCA1]
- 129282518 [LYPLA3] -> 129258235 [NR1C3]
- 129258235 [NR1C3] --- 129266400 [RXRA]/129278171 [RXRA]
- 129258235 [NR1C3] => 129272842 [MFGE8] group

## Genes
- 129262862: caspase-3-like [K02187; EC 3.4.22.56]
- 129276743: caspase-3-like isoform X1 [K02187; EC 3.4.22.56]
- 129280887: caspase-3-like [K02187; EC 3.4.22.56]
- 129259166: caspase-3-like [K04397; EC 3.4.22.60]
- 129269183: LOW QUALITY PROTEIN: sphingosine kinase 1-like [K04718; EC 2.7.1.91]
- 129269184: sphingosine kinase 1-like [K04718; EC 2.7.1.91]
- 129269414: 85/88 kDa calcium-independent phospholipase A2-like [K16343; EC 3.1.1.4]
- 129270858: phospholipid-transporting ATPase ABCA1-like isoform X1 [K05641]
- 129264781: ADAM 17-like protease [K06059; EC 3.4.24.86]
- 129260717: aryl hydrocarbon receptor nuclear translocator homolog [K09097]
- 129255010: mitogen-activated protein kinase 3-like [K04371; EC 2.7.11.24]
- 129258235: peroxisome proliferator-activated receptor gamma-like [K08530]
- 129266400: COUP transcription factor 2-like [K08524]
- 129278171: retinoic acid receptor RXR-like [K08524]
- 129272842: lactadherin-like [K17253]
- 129274310: lactadherin-like [K17253]
- 129276315: LOW QUALITY PROTEIN: lactadherin-like [K17253]
- 129279849: lactadherin-like [K17253]
- 129280424: lactadherin-like [K17253]
- 129280436: uncharacterized protein LOC129280436 [K17253]
- 129280442: cubilin homolog [K17253]
- 129280443: EGF-like repeat and discoidin I-like domain-containing protein 3 [K17253]
- 129261697: dual specificity mitogen-activated protein kinase kinase 1-like [K04369; EC 2.7.12.2]
- 129274888: cAMP-responsive element modulator-like isoform X1 [K05870]
- 129253586: calcium-transporting ATPase sarcoplasmic/endoplasmic reticulum type-like [K05853; EC 7.2.2.10]
- 129256913: mitogen-activated protein kinase 14-like [K04441; EC 2.7.11.24]
- 129255341: MAP kinase-activated protein kinase 2-like [K04443; EC 2.7.11.1]
- 129260605: allene oxide synthase-lipoxygenase protein-like [K00461; EC 1.13.11.34]
- 129274105: allene oxide synthase-lipoxygenase protein-like [K00461; EC 1.13.11.34]
- 129274606: LOW QUALITY PROTEIN: allene oxide synthase-lipoxygenase protein-like [K00461; EC 1.13.11.34]
- 129275104: allene oxide synthase-lipoxygenase protein-like [K00461; EC 1.13.11.34]
- 129276415: polyunsaturated fatty acid 5-lipoxygenase-like isoform X1 [K00461; EC 1.13.11.34]
- 129276420: polyunsaturated fatty acid 5-lipoxygenase-like isoform X1 [K00461; EC 1.13.11.34]
- 129276477: polyunsaturated fatty acid 5-lipoxygenase-like [K00461; EC 1.13.11.34]
- 129276781: polyunsaturated fatty acid 5-lipoxygenase-like [K00461; EC 1.13.11.34]
- 129257283: dual specificity protein phosphatase 6-like [K04459; EC 3.1.3.16, 3.1.3.48]
- 129283382: tyrosine-protein phosphatase vhp-1-like isoform X1 [K04459; EC 3.1.3.16, 3.1.3.48]
- 129282835: anoctamin-4-like [K19499]
- 129283169: anoctamin-4-like isoform X1 [K19499]
- 129275867: anoctamin-7-like [K19501]
- 129275868: anoctamin-7-like [K19501]
- 129280470: XK-related protein 6-like [K26811]
- 129280995: LOW QUALITY PROTEIN: XK-related protein 6-like [K26811]
- 129260737: probable phospholipid-transporting ATPase IA isoform X1 [K14802; EC 7.6.2.1]
- 129279440: phospholipid-transporting ATPase IF-like [K26934; EC 7.6.2.1]
- 129284231: cell cycle control protein 50A-like [K26935]
- 129274952: integrin alpha pat-2-like [K06487]
- 129273213: dedicator of cytokinesis protein 1-like [K13708]
- 129269261: ras-related protein Rac1-like [K04392]
- 129269263: ras-related C3 botulinum toxin substrate 1-like [K04392]
- 129269548: ras-related C3 botulinum toxin substrate 1-like [K04392]
- 129270323: LOW QUALITY PROTEIN: ras-related C3 botulinum toxin substrate 1-like [K04392]
- 129270324: ras-related protein Rac1-like [K04392]
- 129271184: calreticulin-like [K08057]
- 129261686: complement C1q subcomponent subunit C-like [K03988]
- 129264993: low-density lipoprotein receptor-related protein 1-like [K04550]
- 129255436: multiple epidermal growth factor-like domains protein 10 [K24068]
- 129263195: transforming growth factor-beta receptor-associated protein 1-like [K20177]
- 129263714: transforming growth factor-beta receptor-associated protein 1-like [K20177]
- 129258539: vacuolar protein sorting-associated protein 8 homolog [K20178]
- 129260974: vacuolar protein sorting-associated protein 11 homolog isoform X1 [K20179]
- 129255473: vacuolar protein sorting-associated protein 16 homolog [K20180]
- 129254666: vacuolar protein sorting-associated protein 18 homolog [K20181]
- 129254686: vacuolar protein sorting-associated protein 33A-like [K20182]
- 129254688: vacuolar protein sorting-associated protein 33A-like [K20182]
- 129277809: ras-related protein Rab-14 [K07881]
- 129264796: vam6/Vps39-like protein isoform X1 [K20183]
- 129275116: LOW QUALITY PROTEIN: vacuolar protein sorting-associated protein 41 homolog [K20184]
- 129256964: ras-related protein Rab-7a-like [K07897; EC 3.6.5.2]
- 129276475: lysosomal amino acid transporter 1 homolog [K23678]
- 129265008: arginase-2, mitochondrial-like [K01476; EC 3.5.3.1]
- 129280487: ornithine decarboxylase-like [K01581; EC 4.1.1.17]
- 129260559: cholesterol 25-hydroxylase-like protein 1, member 2 [K10223; EC 1.14.99.38]
- 129282874: oxysterols receptor LXR-alpha-like [K08536]
- 129283091: LOW QUALITY PROTEIN: oxysterols receptor LXR-alpha-like [K08536]
- 129255733: carnitine O-palmitoyltransferase 1, liver isoform-like [K08765; EC 2.3.1.21]
- 129283109: LOW QUALITY PROTEIN: carnitine O-palmitoyltransferase 1, liver isoform-like [K08765; EC 2.3.1.21]
- 129253918: cytochrome b-c1 complex subunit Rieske, mitochondrial-like [K00411; EC 7.1.1.8]
- 129281256: gastric triacylglycerol lipase-like [K01052; EC 3.1.1.13]
- 129283161: gastric triacylglycerol lipase-like [K01052; EC 3.1.1.13]
- 129282518: phospholipase A2 group XV-like [K06129; EC 3.1.1.5]
- 129276006: solute carrier family 2, facilitated glucose transporter member 1-like [K07299]
- 129276800: solute carrier family 2, facilitated glucose transporter member 1-like [K07299]
- 129261365: monocarboxylate transporter 3-like [K08179]
- 129276374: LOW QUALITY PROTEIN: tyrosine-protein phosphatase non-receptor type 11-like [K07293; EC 3.1.3.48]
- 129276375: LOW QUALITY PROTEIN: tyrosine-protein phosphatase corkscrew-like [K07293; EC 3.1.3.48]

Name of this pathway: Efferocytosis - Lytechinus pictus (painted urchin)
KEGG pathway lpic04148
Class: Cellular Processes > Transport and catabolism
